IMP biosynthesis via de novo pathway in Allorhodopirellula heiligendammensis

Class: Purine metabolism. Proteins placed by automatic annotation (unreviewed entries).

Sub-pathway: IMP from 5-formamido-1-(5-phospho-D-ribosyl)imidazole-4-carboxamide
Step 1 of 1: IMP cyclohydrolase (EC 3.5.4.10); phosphoribosylaminoimidazolecarboxamide formyltransferase (EC 2.1.2.3). Genes: purH (Poly21_10760, A0A5C6C485)
  IMP + H2O = 5-formamido-1-(5-phospho-D-ribosyl)imidazole-4-carboxamide [RHEA:18445]
  (6R)-10-formyltetrahydrofolate + 5-amino-1-(5-phospho-beta-D-ribosyl)imidazole-4-carboxamide = 5-formamido-1-(5-phospho-D-ribosyl)imidazole-4-carboxamide + (6S)-5,6,7,8-tetrahydrofolate [RHEA:22192]

Sub-pathway: N(1)-(5-phospho-D-ribosyl)glycinamide from 5-phospho-alpha-D-ribose 1-diphosphate
Step 1 of 2: amidophosphoribosyltransferase (EC 2.4.2.14). Genes: purF (Poly21_36360, A0A5C6BY68)
  5-phospho-beta-D-ribosylamine + L-glutamate + diphosphate = 5-phospho-alpha-D-ribose 1-diphosphate + L-glutamine + H2O [RHEA:14905]
Step 2 of 2: phosphoribosylamine--glycine ligase (EC 6.3.4.13). Genes: purD (Poly21_39540, A0A5C6BXX1)
  5-phospho-beta-D-ribosylamine + glycine + ATP = N(1)-(5-phospho-beta-D-ribosyl)glycinamide + ADP + phosphate + H(+) [RHEA:17453]

Sub-pathway: N(2)-formyl-N(1)-(5-phospho-D-ribosyl)glycinamide from N(1)-(5-phospho-D-ribosyl)glycinamide (10-formyl THF route)
Step 1 of 1: phosphoribosylglycinamide formyltransferase 1 (EC 2.1.2.2). Genes: purN (Poly21_35000, A0A5C6BW84)
  N(1)-(5-phospho-beta-D-ribosyl)glycinamide + (6R)-10-formyltetrahydrofolate = N(2)-formyl-N(1)-(5-phospho-beta-D-ribosyl)glycinamide + (6S)-5,6,7,8-tetrahydrofolate + H(+) [RHEA:15053]

Sub-pathway: 5-amino-1-(5-phospho-D-ribosyl)imidazole from N(2)-formyl-N(1)-(5-phospho-D-ribosyl)glycinamide
Step 1 of 2: phosphoribosylformylglycinamidine synthase (EC 6.3.5.3). Genes: purL (Poly21_29650, A0A5C6BU45)
  N(2)-formyl-N(1)-(5-phospho-beta-D-ribosyl)glycinamide + L-glutamine + ATP + H2O = 2-formamido-N(1)-(5-O-phospho-beta-D-ribosyl)acetamidine + L-glutamate + ADP + phosphate + H(+) [RHEA:17129]
Step 2 of 2: phosphoribosylformylglycinamidine cyclo-ligase (EC 6.3.3.1). Genes: purM (Poly21_53440, A0A5C6BEU6)
  2-formamido-N(1)-(5-O-phospho-beta-D-ribosyl)acetamidine + ATP = 5-amino-1-(5-phospho-beta-D-ribosyl)imidazole + ADP + phosphate + H(+) [RHEA:23032]

Sub-pathway: 5-amino-1-(5-phospho-D-ribosyl)imidazole-4-carboxylate from 5-amino-1-(5-phospho-D-ribosyl)imidazole (N5-CAIR route)
Step 1 of 2: 5-(carboxyamino)imidazole ribonucleotide synthase (EC 6.3.4.18). Genes: purK (Poly21_22110, A0A5C6C9A3)
  5-amino-1-(5-phospho-beta-D-ribosyl)imidazole + hydrogencarbonate + ATP = 5-carboxyamino-1-(5-phospho-D-ribosyl)imidazole + ADP + phosphate + 2 H(+) [RHEA:19317]
Step 2 of 2: 5-(carboxyamino)imidazole ribonucleotide mutase (EC 5.4.99.18). Genes: purE (Poly21_22100, A0A5C6C5X1)
  5-carboxyamino-1-(5-phospho-D-ribosyl)imidazole + H(+) = 5-amino-1-(5-phospho-D-ribosyl)imidazole-4-carboxylate [RHEA:13193]

Sub-pathway: 5-amino-1-(5-phospho-D-ribosyl)imidazole-4-carboxamide from 5-amino-1-(5-phospho-D-ribosyl)imidazole-4-carboxylate
Step 1 of 2: phosphoribosylaminoimidazolesuccinocarboxamide synthase (EC 6.3.2.6). Genes: purC (Poly21_18090, A0A5C6C8H7)
  5-amino-1-(5-phospho-D-ribosyl)imidazole-4-carboxylate + L-aspartate + ATP = (2S)-2-[5-amino-1-(5-phospho-beta-D-ribosyl)imidazole-4-carboxamido]succinate + ADP + phosphate + 2 H(+) [RHEA:22628]
Step 2 of 2: adenylosuccinate lyase (EC 4.3.2.2). Genes: purB (Poly21_28020, A0A5C6BUC2)
  N(6)-(1,2-dicarboxyethyl)-AMP = fumarate + AMP [RHEA:16853]
  (2S)-2-[5-amino-1-(5-phospho-beta-D-ribosyl)imidazole-4-carboxamido]succinate = 5-amino-1-(5-phospho-beta-D-ribosyl)imidazole-4-carboxamide + fumarate [RHEA:23920]
